Pathway: Carbon fixation in photosynthetic organisms - Salmonella sp. SSDFZ69
KEGG pathway salz00710
Organism: Salmonella sp. SSDFZ69 (Prokaryotes > Bacteria > Enterobacteria > Salmonella)
Genes are placed on KEGG's reference pathway by orthology. The organism may not use every step.
Class: Metabolism > Energy metabolism

CAM (Crassulacean acid metabolism), dark (module M00168, complete in this genome)
1) Phosphoenolpyruvate + CO2 => Oxaloacetate. Orthophosphate + Oxaloacetate <=> H2O + Phosphoenolpyruvate + CO2 (R00345, EC 4.1.1.31). Catalysed by phosphoenolpyruvate carboxylase: EOS98_21745.
2) Oxaloacetate => (S)-Malate. (S)-Malate + NAD+ <=> Oxaloacetate + NADH + H+ (R00342, EC 1.1.1.37). Catalysed by malate dehydrogenase: EOS98_02490.

Reductive pentose phosphate cycle (Calvin cycle) (module M00165, partly present)
1) CO2 + D-Ribulose 1,5-bisphosphate => 3-Phospho-D-glycerate. Reaction R00024. No gene is listed for this step.
2) 3-Phospho-D-glycerate => 3-Phospho-D-glyceroyl phosphate. ATP + 3-Phospho-D-glycerate <=> ADP + 3-Phospho-D-glyceroyl phosphate (R01512, EC 2.7.2.3). Catalysed by phosphoglycerate kinase: EOS98_04030.
3) 3-Phospho-D-glyceroyl phosphate => D-Glyceraldehyde 3-phosphate. D-Glyceraldehyde 3-phosphate + Orthophosphate + NAD+ <=> 3-Phospho-D-glyceroyl phosphate + NADH + H+ (R01061, EC 1.2.1.12). Catalysed by glyceraldehyde 3-phosphate dehydrogenase (phosphorylating): EOS98_13020.
4) D-Glyceraldehyde 3-phosphate <=> Glycerone phosphate (R01015, EC 5.3.1.1). Catalysed by triosephosphate isomerase (TIM): EOS98_21905.
5) D-Glyceraldehyde 3-phosphate + Glycerone phosphate => D-Fructose 1,6-bisphosphate. D-Fructose 1,6-bisphosphate <=> Glycerone phosphate + D-Glyceraldehyde 3-phosphate (R01068, EC 4.1.2.13). Catalysed by fructose-bisphosphate aldolase, class II: EOS98_04035; fructose-bisphosphate aldolase, class I: EOS98_08265.
6) D-Fructose 1,6-bisphosphate => D-Fructose 6-phosphate. D-Fructose 1,6-bisphosphate + H2O <=> D-Fructose 6-phosphate + Orthophosphate (R00762, EC 3.1.3.11). Catalysed by fructose-1,6-bisphosphatase II: glpX (EOS98_21885); fructose-1,6-bisphosphatase I: EOS98_20160.
7) D-Fructose 6-phosphate + D-Glyceraldehyde 3-phosphate <=> D-Erythrose 4-phosphate + D-Xylulose 5-phosphate (R01067, EC 2.2.1.1). Catalysed by transketolase: EOS98_07315, EOS98_07320, tkt (EOS98_03990), EOS98_15050, EOS98_15055, tkt (EOS98_06600).
8) D-Erythrose 4-phosphate + Glycerone phosphate => Sedoheptulose 1,7-bisphosphate. Sedoheptulose 1,7-bisphosphate <=> Glycerone phosphate + D-Erythrose 4-phosphate (R01829, EC 4.1.2.13). Catalysed by fructose-bisphosphate aldolase, class II: EOS98_04035; fructose-bisphosphate aldolase, class I: EOS98_08265.
9) From the product of step 7: D-Erythrose 4-phosphate + D-Fructose 6-phosphate => Sedoheptulose 7-phosphate + D-Glyceraldehyde 3-phosphate. Sedoheptulose 7-phosphate + D-Glyceraldehyde 3-phosphate <=> D-Erythrose 4-phosphate + D-Fructose 6-phosphate (R08575, EC 2.2.1.2). Catalysed by transaldolase: tal (EOS98_19205), tal (EOS98_06605).
10) From the product of step 8: Sedoheptulose 1,7-bisphosphate => Sedoheptulose 7-phosphate. Reaction R01845. No gene is listed for this step.
11) Sedoheptulose 7-phosphate + D-Glyceraldehyde 3-phosphate <=> D-Ribose 5-phosphate + D-Xylulose 5-phosphate (R01641, EC 2.2.1.1). Catalysed by transketolase: EOS98_07315, EOS98_07320, tkt, EOS98_15050, EOS98_15055.
12) D-Ribose 5-phosphate <=> D-Ribulose 5-phosphate (R01056, EC 5.3.1.6). Catalysed by ribose 5-phosphate isomerase A: rpiA (EOS98_04080).
13) From the product of step 11: D-Xylulose 5-phosphate => D-Ribulose 5-phosphate. D-Ribulose 5-phosphate <=> D-Xylulose 5-phosphate (R01529, EC 5.1.3.1). Catalysed by ribulose-phosphate 3-epimerase: EOS98_01865, EOS98_21910.
14) D-Ribulose 5-phosphate => D-Ribulose 1,5-bisphosphate. ATP + D-Ribulose 5-phosphate <=> ADP + D-Ribulose 1,5-bisphosphate (R01523, EC 2.7.1.19). Catalysed by phosphoribulokinase: EOS98_01955.

Further reactions
Oxaloacetate => Phosphoenolpyruvate. ATP + Oxaloacetate <=> ADP + Phosphoenolpyruvate + CO2 (R00341, EC 4.1.1.49). Catalysed by phosphoenolpyruvate carboxykinase (ATP): pckA (EOS98_01775).
(S)-Malate <=> Pyruvate + CO2. (S)-Malate + NADP+ <=> Pyruvate + CO2 + NADPH + H+ (R00216, EC 1.1.1.40). Catalysed by malate dehydrogenase (oxaloacetate-decarboxylating)(NADP+): EOS98_06610.

Modules complete in this genome
CAM (Crassulacean acid metabolism), dark (M00168)
